# RNA processing > RNA surveillance > mRNA deadenylation-dependent decay > mRNA deadenylation > CCR4-NOT complex > deadenylase component CCR4

Organism: Physcomitrium patens
Source: MapMan bin assignment (PLAZA 5.0)

Genes assigned to this bin (4):
LOC112273279, Pp3c8_24970, LOC112275972, LOC112276947

Identifier: 16.4.2.1.2.1
Parent bin: RNA processing > RNA surveillance > mRNA deadenylation-dependent decay > mRNA deadenylation > CCR4-NOT complex
